Carbon fixation pathways in prokaryotes - Campylobacter mucosalis
KEGG pathway cmuc00720
Organism: Campylobacter mucosalis (Prokaryotes > Bacteria > Campylobacterota > Campylobacter)
Derived from the reference map by orthology, which does not show that the pathway is active here.
Class: Metabolism > Energy metabolism

Carbon fixation is an important pathway for autotrophs living in various environments. Plants and cyanobacteria fix CO2 as organic compounds using solar energy mainly by the reductive pentose phosphate cycle (also called Calvin cycle, Calvin-Benson cycle, or Calvin-Benson-Bassham cycle). There are, at least, five additional carbon fixation pathways known to exist in autotrophic bacteria and archaea, which differ in reducing compounds, energy source, and oxygen sensitivity of enzymes. (i) The reductive citric acid cycle (Arnon-Buchanan cycle) is found in microaerophiles and anaerobes, such as green sulfur bacteria. In one complete turn of this cycle, four molecules of CO2 are fixed by the enzymes that are sensitive to oxygen, resulting in the production of one molecule of oxaloacetate, which is itself an intermediate of the cycle. (ii) The reductive acetyl-CoA pathway (Wood-Ljungdahl pathway) is found in strictly anaerobic bacteria and archaea (Proteobacteria, Planctomycetes, Spirochaetes, and Euryarchaeota), some of which are methane-forming. A bifunctional enzyme, carbon monoxide dehydrogenase/acetyl-CoA synthase, catalyzes the reactions from CO2 to CO and from CO2 to a methyl group, and then to generate acetyl-CoA. (iii) The 3-hydroxypropionate bicycle is found in some green non-sulphur bacteria of the family Chloroflexaceae. In one complete turn of this bicycle, three molecules of bicarbonate are converted into one molecule of pyruvate. In addition, this bicycle provides the secondary benefit of useful intermediates for biosynthesis: acetyl-CoA, glyoxylate, and succinyl-CoA. (iv) The hydroxypropionate-hydroxybutyrate cycle is found in aerobic Crenarchaeota, Acidianus, Metallosphaera, and Sulfolobales. Some of the intermediates and the carboxylation reactions are the same as in the 3-hydroxypropionate bicycle. One complete turn of this cycle generates two molecules of acetyl-CoA, one of which is reutilized in the the cycle and the other is removed for cell material biosynthesis. (v) The dicarboxylate-hydroxybutyrate cycle was named after its intermediates: succinate (a kind of dicarboxylate) and hydroxybutyrate. This cycle has been found only in Ignicoccus hospitals, a strictly anaerobic hyperthermophilic archaea. Recent genome study suggests that this cycle may exist in Desulfurococcales (to which Ignicoccus belongs) and Thermoproteales (a taxon close to the origin of archaea). The first half of the cycle, from acetyl-CoA to succinate-CoA, corresponds to the reductive citric acid cycle and the latter half of the cycle, from succinate-CoA to two molecules of acetyl-CoA, corresponds to the hydroxypropionate-hydroxybutyrate cycle.

## Phosphate acetyltransferase-acetate kinase pathway, acetyl-CoA => acetate (module M00579, complete in this genome)
1) Acetyl-CoA <=> Acetyl phosphate. Acetyl-CoA + Orthophosphate <=> CoA + Acetyl phosphate (R00230, EC 2.3.1.8). Catalysed by phosphate acetyltransferase: pta (CMCT_0894).
2) Acetyl phosphate <=> Acetate. ATP + Acetate <=> ADP + Acetyl phosphate (R00315, EC 2.7.2.1). Catalysed by acetate kinase: ackA (CMCT_0893).

## Reductive citrate cycle (Arnon-Buchanan cycle) (module M00173, partly present)
1) Acetyl-CoA => Pyruvate. 2 Reduced ferredoxin + Acetyl-CoA + CO2 + 2 H+ <=> 2 Oxidized ferredoxin + Pyruvate + CoA (R01196, EC 1.2.7.1, 1.2.7.11). Catalysed by 2-oxoglutarate/2-oxoacid ferredoxin oxidoreductase subunit alpha: oorA (CMCT_0840); 2-oxoglutarate/2-oxoacid ferredoxin oxidoreductase subunit beta: oorB (CMCT_0841); pyruvate-ferredoxin/flavodoxin oxidoreductase: por (CMCT_0365). Alternatively: Pyruvate + CoA + Oxidized flavodoxin <=> Acetyl-CoA + CO2 + Reduced flavodoxin (R10866, EC 1.2.8.1). Catalysed by pyruvate-ferredoxin/flavodoxin oxidoreductase: por.
2) Pyruvate => Phosphoenolpyruvate. Reaction R00199 or R00206. No gene is listed for this step.
3) Phosphoenolpyruvate => Oxaloacetate. Reaction R00345. No gene is listed for this step.
* Alternative to steps 2-3: Pyruvate => Oxaloacetate. ATP + Pyruvate + HCO3- <=> ADP + Orthophosphate + Oxaloacetate (R00344, EC 6.4.1.1). Catalysed by pyruvate carboxylase subunit A: pycA (CMCT_1701); pyruvate carboxylase subunit B: pycB (CMCT_0599).
4) Oxaloacetate => (S)-Malate. (S)-Malate + NAD+ <=> Oxaloacetate + NADH + H+ (R00342, EC 1.1.1.37). Catalysed by malate dehydrogenase: mdh (CMCT_0838).
5) (S)-Malate <=> Fumarate. (S)-Malate <=> Fumarate + H2O (R01082, EC 4.2.1.2). Catalysed by fumarate hydratase subunit alpha: CMCT_1586; fumarate hydratase subunit beta: CMCT_1585.
6) Fumarate <=> Succinate. Quinone + Succinate <=> Hydroquinone + Fumarate (R02164, EC 1.3.5.1). Catalysed by succinate dehydrogenase flavoprotein subunit: frdA (CMCT_0385); succinate dehydrogenase iron-sulfur subunit: mfrB (CMCT_0844); succinate dehydrogenase cytochrome b subunit: mfrE (CMCT_0845); succinate dehydrogenase iron-sulfur subunit: frdB (CMCT_0386); succinate dehydrogenase subunit C: frdC (CMCT_0384).
7) Succinate => Succinyl-CoA. Reaction R00405. No gene is listed for this step.
8) Succinyl-CoA => 2-Oxoglutarate. 2 Reduced ferredoxin + Succinyl-CoA + CO2 + 2 H+ <=> 2 Oxidized ferredoxin + 2-Oxoglutarate + CoA (R01197, EC 1.2.7.11, 1.2.7.3). Catalysed by 2-oxoglutarate/2-oxoacid ferredoxin oxidoreductase subunit alpha: oorA; 2-oxoglutarate/2-oxoacid ferredoxin oxidoreductase subunit beta: oorB; 2-oxoglutarate ferredoxin oxidoreductase subunit delta: oorD (CMCT_0839); 2-oxoglutarate ferredoxin oxidoreductase subunit gamma: oorC (CMCT_0842).
9) 2-Oxoglutarate => Isocitrate. Isocitrate + NADP+ <=> 2-Oxoglutarate + CO2 + NADPH + H+ (R00267, EC 1.1.1.42). Catalysed by isocitrate dehydrogenase: icd (CMCT_0837).
10) Isocitrate => cis-Aconitate. Isocitrate <=> cis-Aconitate + H2O (R01900, EC 4.2.1.3). Catalysed by aconitate hydratase 2 / 2-methylisocitrate dehydratase: acnB (CMCT_1021).
11) cis-Aconitate => Citrate. Citrate <=> cis-Aconitate + H2O (R01325, EC 4.2.1.3). Catalysed by aconitate hydratase 2 / 2-methylisocitrate dehydratase: acnB.
12) Citrate => (3S)-Citryl-CoA. Reaction R01322. No gene is listed for this step.
13) (3S)-Citryl-CoA => Oxaloacetate + Acetyl-CoA. Reaction R00354. No gene is listed for this step.

## Further reactions
* Acetyl-CoA => Malonyl-CoA. ATP + Acetyl-CoA + HCO3- <=> ADP + Orthophosphate + Malonyl-CoA (R00742, EC 6.4.1.2). Catalysed by acetyl-CoA carboxylase, biotin carboxylase subunit: accC (CMCT_0229); acetyl-CoA carboxylase carboxyl transferase subunit alpha: accA (CMCT_1569); acetyl-CoA carboxylase carboxyl transferase subunit beta: accD (CMCT_1449); acetyl-CoA carboxylase biotin carboxyl carrier protein: accB (CMCT_0230).
* Formate + Tetrahydrofolate => 10-Formyltetrahydrofolate. Tetrahydrofolate + Formate + ATP <=> ADP + Orthophosphate + 10-Formyltetrahydrofolate (R00943, EC 6.3.4.3). Catalysed by formate--tetrahydrofolate ligase: fhs (CMCT_1381).
* 10-Formyltetrahydrofolate => 5,10-Methenyltetrahydrofolate. 5,10-Methenyltetrahydrofolate + H2O <=> 10-Formyltetrahydrofolate + H+ (R01655, EC 3.5.4.9). Catalysed by methylenetetrahydrofolate dehydrogenase (NADP+) / methenyltetrahydrofolate cyclohydrolase: folD (CMCT_1198).
* 5,10-Methenyltetrahydrofolate => 5,10-Methylenetetrahydrofolate. 5,10-Methylenetetrahydrofolate + NADP+ <=> 5,10-Methenyltetrahydrofolate + NADPH (R01220, EC 1.5.1.5). Catalysed by methylenetetrahydrofolate dehydrogenase (NADP+) / methenyltetrahydrofolate cyclohydrolase: folD.

## Modules complete in this genome
* Phosphate acetyltransferase-acetate kinase pathway, acetyl-CoA => acetate (M00579)
